Organism: Oryza sativa Kitaake
Source: MapMan bin assignment (PLAZA 5.0)

Genes assigned to this bin (12):
OsKitaake02g386100 OsKitaake06g220100 OsKitaake06g220200 OsKitaake11g166400 OsKitaake01g319300 OsKitaake03g100800 OsKitaake09g208300 OsKitaake08g229700 OsKitaake09g160700 OsKitaake11g160900 OsKitaake02g072300 OsKitaake01g201400

MapMan bin: Protein modification > phosphorylation > TKL protein kinase superfamily > protein kinase (LysM)
Identifier: 18.4.1.21
Parent bin: Protein modification > phosphorylation > TKL protein kinase superfamily
